LPS lipid A biosynthesis in Chryseobacterium ureilyticum

Class: Bacterial outer membrane biogenesis. Proteins placed by automatic annotation (unreviewed entries).

Member: UDP-3-O-(3-hydroxymyristoyl)glucosamine N-acyltransferase (EC 2.3.1.191). Genes: lpxD (SAMN05421786_10237, A0A1N7LWA6)
  a UDP-3-O-[(3R)-3-hydroxyacyl]-alpha-D-glucosamine + a (3R)-hydroxyacyl-[ACP] = a UDP-2-N,3-O-bis[(3R)-3-hydroxyacyl]-alpha-D-glucosamine + holo-[ACP] + H(+) [RHEA:53836]
